# Phytohormone action > gibberellin > transport > multi-functional transporter (NPF3.1)

Organism: Allium sativum
Source: MapMan bin assignment (PLAZA 5.0)

Genes assigned to this bin (1):
- Asa8G02144

Identifier: 11.6.4.1
Parent bin: Phytohormone action > gibberellin > transport
